UDP-N-acetyl-alpha-D-glucosamine biosynthesis in Aramus guarauna

Class: Nucleotide-sugar biosynthesis. Proteins placed by automatic annotation (unreviewed entries).

Sub-pathway: N-acetyl-alpha-D-glucosamine 1-phosphate from alpha-D-glucosamine 6-phosphate (route I)
Step 1 of 2: glucosamine-phosphate N-acetyltransferase (EC 2.3.1.4). Genes: Gnpnat1 (ARAGUA_R08191, A0A7L1TJ52)
  D-glucosamine 6-phosphate + acetyl-CoA = N-acetyl-D-glucosamine 6-phosphate + CoA + H(+) [RHEA:10292]
Step 2 of 2: phosphoacetylglucosamine mutase (EC 5.4.2.3). Genes: Pgm3 (ARAGUA_R00921, A0A7L1TG69)
  N-acetyl-alpha-D-glucosamine 1-phosphate = N-acetyl-D-glucosamine 6-phosphate [RHEA:23804]

Sub-pathway: alpha-D-glucosamine 6-phosphate from D-fructose 6-phosphate
Step 1 of 1: glutamine--fructose-6-phosphate transaminase (isomerizing) (EC 2.6.1.16). Genes: Gfpt2 (ARAGUA_R03081, A0A7L1SNI6), Gfpt1 (ARAGUA_R08471, A0A7L1SX12)
  D-fructose 6-phosphate + L-glutamine = D-glucosamine 6-phosphate + L-glutamate [RHEA:13237]
